Peptidoglycan biosynthesis - Aromatoleum aromaticum
KEGG pathway eba00550
Organism: Aromatoleum aromaticum (Prokaryotes > Bacteria > Betaproteobacteria > Aromatoleum)
Projected from a reference pathway through KEGG orthologs, so not all of it need apply to this organism.
Class: Metabolism > Glycan biosynthesis and metabolism

Reactions
UDP-N-acetyl-alpha-D-glucosamine => UDP-N-acetyl-3-(1-carboxyvinyl)-D-glucosamine. Phosphoenolpyruvate + UDP-N-acetyl-alpha-D-glucosamine <=> UDP-N-acetyl-3-(1-carboxyvinyl)-D-glucosamine + Orthophosphate (R00660, EC 2.5.1.7). Catalysed by UDP-N-acetylglucosamine 1-carboxyvinyltransferase: murA (ebA1302).
UDP-N-acetyl-3-(1-carboxyvinyl)-D-glucosamine => UDP-N-acetylmuramate. UDP-N-acetylmuramate + NAD+ <=> UDP-N-acetyl-3-(1-carboxyvinyl)-D-glucosamine + NADH + H+ (R03191, EC 1.3.1.98). Catalysed by UDP-N-acetylmuramate dehydrogenase: murB (ebA3410).
UDP-N-acetylmuramate => UDP-N-acetylmuramoyl-L-alanine. ATP + UDP-N-acetylmuramate + L-Alanine <=> ADP + Orthophosphate + UDP-N-acetylmuramoyl-L-alanine (R03193, EC 6.3.2.8). Catalysed by UDP-N-acetylmuramate--alanine ligase: murC (ebA1443).
UDP-N-acetylmuramoyl-L-alanine => UDP-N-acetylmuramoyl-L-alanyl-D-glutamate. ATP + UDP-N-acetylmuramoyl-L-alanine + D-Glutamate <=> ADP + Orthophosphate + UDP-N-acetylmuramoyl-L-alanyl-D-glutamate (R02783, EC 6.3.2.9). Catalysed by UDP-N-acetylmuramoylalanine--D-glutamate ligase: murD (ebA1447).
UDP-N-acetylmuramoyl-L-alanyl-gamma-D-glutamyl-L-lysine + D-Alanyl-D-alanine => UDPMurNAc(oyl-L-Ala-D-gamma-Glu-L-Lys-D-Ala-D-Ala). ATP + UDP-N-acetylmuramoyl-L-alanyl-gamma-D-glutamyl-L-lysine + D-Alanyl-D-alanine <=> ADP + Orthophosphate + UDPMurNAc(oyl-L-Ala-D-gamma-Glu-L-Lys-D-Ala-D-Ala) (R04573, EC 6.3.2.10). Catalysed by UDP-N-acetylmuramoyl-tripeptide--D-alanyl-D-alanine ligase: murF (ebA1449).
UDPMurNAc(oyl-L-Ala-D-gamma-Glu-L-Lys-D-Ala-D-Ala) + di-trans,poly-cis-Undecaprenyl phosphate => MurAc(oyl-L-Ala-D-gamma-Glu-L-Lys-D-Ala-D-Ala)-diphospho-undecaprenol. UDPMurNAc(oyl-L-Ala-D-gamma-Glu-L-Lys-D-Ala-D-Ala) + di-trans,poly-cis-Undecaprenyl phosphate <=> UMP + MurAc(oyl-L-Ala-D-gamma-Glu-L-Lys-D-Ala-D-Ala)-diphospho-undecaprenol (R05629, EC 2.7.8.13). Catalysed by phospho-N-acetylmuramoyl-pentapeptide-transferase: mraY (ebA1448).
MurAc(oyl-L-Ala-D-gamma-Glu-L-Lys-D-Ala-D-Ala)-diphospho-undecaprenol => Undecaprenyl-diphospho-N-acetylmuramoyl-(N-acetylglucosamine)-L-alanyl-gamma-D-glutamyl-L-lysyl-D-alanyl-D-alanine. MurAc(oyl-L-Ala-D-gamma-Glu-L-Lys-D-Ala-D-Ala)-diphospho-undecaprenol + UDP-N-acetyl-alpha-D-glucosamine <=> Undecaprenyl-diphospho-N-acetylmuramoyl-(N-acetylglucosamine)-L-alanyl-gamma-D-glutamyl-L-lysyl-D-alanyl-D-alanine + UDP (R05662, EC 2.4.1.227). Catalysed by UDP-N-acetylglucosamine--N-acetylmuramyl-(pentapeptide) pyrophosphoryl-undecaprenol N-acetylglucosamine transferase: murG (ebA1444).
UDP-N-acetylmuramoyl-L-alanyl-D-glutamate => UDP-N-acetylmuramoyl-L-alanyl-gamma-D-glutamyl-meso-2,6-diaminopimelate. ATP + UDP-N-acetylmuramoyl-L-alanyl-D-glutamate + meso-2,6-Diaminoheptanedioate <=> ADP + Orthophosphate + UDP-N-acetylmuramoyl-L-alanyl-gamma-D-glutamyl-meso-2,6-diaminopimelate (R02788, EC 6.3.2.13). Catalysed by UDP-N-acetylmuramoyl-L-alanyl-D-glutamate--2,6-diaminopimelate ligase: murE (ebA1450).
UDP-N-acetylmuramoyl-L-alanyl-gamma-D-glutamyl-meso-2,6-diaminopimelate + D-Alanyl-D-alanine => UDP-N-acetylmuramoyl-L-alanyl-D-glutamyl-6-carboxy-L-lysyl-D-alanyl-D-alanine. ATP + UDP-N-acetylmuramoyl-L-alanyl-gamma-D-glutamyl-meso-2,6-diaminopimelate + D-Alanyl-D-alanine <=> ADP + Orthophosphate + UDP-N-acetylmuramoyl-L-alanyl-D-glutamyl-6-carboxy-L-lysyl-D-alanyl-D-alanine (R04617, EC 6.3.2.10). Catalysed by UDP-N-acetylmuramoyl-tripeptide--D-alanyl-D-alanine ligase: murF.
UDP-N-acetylmuramoyl-L-alanyl-D-glutamyl-6-carboxy-L-lysyl-D-alanyl-D-alanine + di-trans,poly-cis-Undecaprenyl phosphate => Undecaprenyl-diphospho-N-acetylmuramoyl-L-alanyl-D-glutamyl-meso-2,6-diaminopimeloyl-D-alanyl-D-alanine. UDP-N-acetylmuramoyl-L-alanyl-D-glutamyl-6-carboxy-L-lysyl-D-alanyl-D-alanine + di-trans,poly-cis-Undecaprenyl phosphate <=> UMP + Undecaprenyl-diphospho-N-acetylmuramoyl-L-alanyl-D-glutamyl-meso-2,6-diaminopimeloyl-D-alanyl-D-alanine (R05630, EC 2.7.8.13). Catalysed by phospho-N-acetylmuramoyl-pentapeptide-transferase: mraY.
Undecaprenyl-diphospho-N-acetylmuramoyl-L-alanyl-D-glutamyl-meso-2,6-diaminopimeloyl-D-alanyl-D-alanine => Undecaprenyl-diphospho-N-acetylmuramoyl-(N-acetylglucosamine)-L-alanyl-D-glutamyl-meso-2,6-diaminopimeloyl-D-alanyl-D-alanine. Undecaprenyl-diphospho-N-acetylmuramoyl-L-alanyl-D-glutamyl-meso-2,6-diaminopimeloyl-D-alanyl-D-alanine + UDP-N-acetyl-alpha-D-glucosamine <=> Undecaprenyl-diphospho-N-acetylmuramoyl-(N-acetylglucosamine)-L-alanyl-D-glutamyl-meso-2,6-diaminopimeloyl-D-alanyl-D-alanine + UDP (R05032, EC 2.4.1.227). Catalysed by UDP-N-acetylglucosamine--N-acetylmuramyl-(pentapeptide) pyrophosphoryl-undecaprenol N-acetylglucosamine transferase: murG.
UDP-N-acetyl-3-(1-carboxyvinyl)-D-glucosamine => UDP-N-acetylmuramate. UDP-N-acetylmuramate + NADP+ <=> UDP-N-acetyl-3-(1-carboxyvinyl)-D-glucosamine + NADPH + H+ (R03192, EC 1.3.1.98). Catalysed by UDP-N-acetylmuramate dehydrogenase: murB.
D-Alanine <=> D-Alanyl-D-alanine. ATP + 2 D-Alanine <=> ADP + Orthophosphate + D-Alanyl-D-alanine (R01150, EC 6.3.2.4). Catalysed by D-alanine-D-alanine ligase: ddlB (ebA1442).
di-trans,poly-cis-Undecaprenol => di-trans,poly-cis-Undecaprenyl phosphate. ATP + di-trans,poly-cis-Undecaprenol <=> ADP + di-trans,poly-cis-Undecaprenyl phosphate (R05626, EC 2.7.1.66). Catalysed by undecaprenol kinase: dgkA (ebA607).
trans,trans-Farnesyl diphosphate => di-trans,poly-cis-Undecaprenyl diphosphate. trans,trans-Farnesyl diphosphate + 8 Isopentenyl diphosphate <=> di-trans,poly-cis-Undecaprenyl diphosphate + 8 Diphosphate (R06447, EC 2.5.1.31). Catalysed by undecaprenyl diphosphate synthase: uppS (ebA5991).
di-trans,poly-cis-Undecaprenyl diphosphate => di-trans,poly-cis-Undecaprenyl phosphate. di-trans,poly-cis-Undecaprenyl diphosphate + H2O <=> di-trans,poly-cis-Undecaprenyl phosphate + Orthophosphate (R05627, EC 3.6.1.27). Catalysed by undecaprenyl-diphosphatase: upk (ebA1726); undecaprenyl-diphosphatase: ebA6940.

Other genes on the map
mtgA (ebA1739): Peptidoglycan glycosyltransferase [K03814; EC 2.4.99.28]
mcrA (ebA2268): penicillin-binding 1 (peptidoglycan synthetase) transmembrane protein [K05366; EC 2.4.99.28, 3.4.16.4]
ftsW (ebA1445): Cell division protein FtsW [K03588; EC 2.4.99.28]
mrdB (ebA3041): Rod shape-determining protein [K05837; EC 2.4.99.28]
ebA3040: Penicillin-binding protein 2 [K05515; EC 3.4.16.4]
ftsI (ebA1451): penicillin-binding 3 precursor PBP-3 transmembrane protein [K03587; EC 3.4.16.4]
ebA3044: putative penicillin-binding protein [K07258; EC 3.4.16.4]
ebA2281: D-Ala-D-Ala carboxypeptidase 3 (S13) family [K07259; EC 3.4.16.4, 3.4.21.-]
